Nucleotide excision repair - Bdellovibrio bacteriovorus Tiberius
KEGG pathway bbat03420
Organism: Bdellovibrio bacteriovorus Tiberius (Prokaryotes > Bacteria > Bdellovibrionota > Bdellovibrio)
Projected from a reference pathway through KEGG orthologs, so not all of it need apply to this organism.
Class: Genetic Information Processing > Replication and repair

Genes:
lig (Bdt_0053): DNA ligase [K01972; EC 6.5.1.2]
polA (Bdt_0760): DNA polymerase I [K02335; EC 2.7.7.7]
pcrA (Bdt_3260): ATP-dependent DNA helicase [K03657; EC 5.6.2.4]
uvrA (Bdt_0149): excinuclease ABC subunit A [K03701]
uvrA (Bdt_2387): excinuclease ABC subunit A [K03701]
uvrB (Bdt_2265): excinuclease ABC subunit B [K03702]
uvrC (Bdt_2264): excinuclease ABC subunit C [K03703]
Bdt_3759: transcription-repair coupling factor [K03723; EC 5.6.2.4]
Bdt_0253: ATP dependent helicase [K10844; EC 5.6.2.3]
